phaeogem Aureococcus anophagefferens: (S)-reticuline biosynthesis I
Organism: Aureococcus anophagefferens
3 reactions and 22 genes.

reaction | equation | compartment | EC | gene rule | PMID
RXN66-221: 3-Hydroxy-L-tyrosine carboxy-lyase | H+ + L-dopa => dopamine + CO2 | cytosol | - | (EGB11961) or (EGB12054) or (EGB02686 and EGB02687) or (EGB07919) or (EGB02687) or (EGB12749) or (EGB10510) | -
TYROSINE-AMINOTRANSFERASE-RXN: L-Tyrosine:2-oxoglutarate aminotransferase | L-tyrosine + 2-oxoglutarate <=> 3-(4-hydroxyphenyl)pyruvate + L-glutamate | cytosol | - | (EGB11959 and EGB07739 and EGB08087) or (EGB08094) or (EGB11177) or (EGB11437) or (EGB11995) or (EGB12283) or (EGB10649 and EGB05041 and EGB03055) or (EGB11176) or (EGB04026) or (EGB12414) or (EGB13189) | -
TYROSINE-DECARBOXYLASE-RXN: L-Tyrosine carboxy-lyase | L-tyrosine + H+ => tyramine + CO2 | cytosol | - | (EGB11961) or (EGB12054) or (EGB02687) or (EGB02686 and EGB02687) or (EGB07919) or (EGB12749) or (EGB10510) | -